EMBL GEMs Helicobacter typhlonius: Murein Recycling
Organism: Helicobacter typhlonius
12 reactions and 5 genes.
The model file names no subsystems; reactions are grouped by the subsystem or pathway that their identifiers have in BiGG, VMH, KEGG or MetaCyc, so a group may be only a fragment of its pathway.

reaction | equation | compartment | EC | gene rule | PMID
D-alanine-D-alanine dipeptidase | D-Alanyl-D-alanine + H2O → 2 D-Alanine | cytosol | 3.4.13.22 | BN2458_RS04710 | -
Murein D,D-endopeptidase (murein4px4px4p) (periplasm) | H2O + Three disacharide linked murein units (tetrapeptide crosslinked tetrapeptide (A2pm->D-ala) & tetrapeptide corsslinked tetrapeptide (A2pm->D-ala)) (middle of chain) → Three disacharide linked murein units (tetrapeptide crosslinked tetrapeptide (A2pm->D-ala), one uncrosslinked tetrapaptide) (middle of chain) | periplasm | - | - | -
Murein lytic transglycosylase (murein4px4p4p) (periplasm) | Three disacharide linked murein units (tetrapeptide crosslinked tetrapeptide (A2pm->D-ala), one uncrosslinked tetrapaptide) (middle of chain) → N-Acetyl-D-glucosamine(anhydrous)N-Acetylmuramyl-tetrapeptide + Two disacharide linked murein units, tetrapeptide corsslinked tetrapeptide (A2pm->D-ala) (middle of chain) | periplasm | - | WP_034325419.1 or WP_034326603.1 or BN2458_RS06835 | -
N-Acetyl-D-glucosamine(anhydrous)N-Acetylmuramyl-tetrapeptide amidase (periplasm) | N-Acetyl-D-glucosamine(anhydrous)N-Acetylmuramyl-tetrapeptide + H2O → L-alanine-D-glutamate-meso-2,6-diaminoheptanedioate-D-alanine + N-Acetyl-D-glucosamine(anhydrous)N-Acetylmuramic acid | periplasm | - | - | -
N-Acetyl-D-glucosamine(anhydrous)N-Acetylmuramyl-tetrapeptide L,D-carboxypeptidase (periplasmic) | N-Acetyl-D-glucosamine(anhydrous)N-Acetylmuramyl-tetrapeptide + H2O → D-Alanine + N-Acetyl-D-glucosamine(anhydrous)N-Acetylmuramyl-tripeptide | periplasm | - | - | -
N-Acetyl-D-glucosamine(anhydrous)N-Acetylmuramyl-tripeptide amidase (periplasm) | N-Acetyl-D-glucosamine(anhydrous)N-Acetylmuramyl-tripeptide + H2O → L-alanine-D-glutamate-meso-2,6-diaminoheptanedioate + N-Acetyl-D-glucosamine(anhydrous)N-Acetylmuramic acid | periplasm | - | - | -
Tripeptide (LalaDgluMdap) transport via ABC system (periplasm) | ATP [cytosol] + H2O [cytosol] + L-alanine-D-glutamate-meso-2,6-diaminoheptanedioate [periplasm] → L-alanine-D-glutamate-meso-2,6-diaminoheptanedioate [cytosol] + ADP [cytosol] + H+ [cytosol] + Phosphate [cytosol] | several | - | - | -
L-alanyl-gamma-D-glutamyl-meso-diaminopimelate hydrolase | L-alanine-D-glutamate-meso-2,6-diaminoheptanedioate + H2O → Meso-2,6-Diaminoheptanedioate + L-alanine-D-glutamate | cytosol | - | - | -
L-alanyl-gamma-glutamate epimerase | L-alanine-D-glutamate ⇌ L-alanine-L-glutamate | cytosol | 5.1.1.20 | - | -
L-alanyl-gamma-L-glutamate peptidase | L-alanine-L-glutamate + H2O → L-Alanine + L-Glutamate | cytosol | 3.4.13.18 | BN2458_RS08160 | -
Murein D,D-endopeptidase (murein4px4p) (periplasm) | H2O + Two disacharide linked murein units, tetrapeptide corsslinked tetrapeptide (A2pm->D-ala) (middle of chain) → Two linked disacharide tetrapeptide murein units (uncrosslinked, middle of chain) | periplasm | - | - | -
Murein lytic transglycosylase (murein4p3p) (periplasm) | Two linked disacharide tetrapeptide and tripeptide murein units (uncrosslinked, middle of chain) → N-Acetyl-D-glucosamine(anhydrous)N-Acetylmuramyl-tripeptide + N-Acetyl-D-glucosamine(anhydrous)N-Acetylmuramyl-tetrapeptide | periplasm | - | WP_034325419.1 or WP_034326603.1 or BN2458_RS06835 | -